UDP-N-acetyl-alpha-D-glucosamine biosynthesis in Pseudohaemophilus paraphrohaemolyticus

Class: Nucleotide-sugar biosynthesis. Proteins placed by automatic annotation (unreviewed entries).

Sub-pathway: UDP-N-acetyl-alpha-D-glucosamine from N-acetyl-alpha-D-glucosamine 1-phosphate
Step 1 of 1: UDP-N-acetylglucosamine diphosphorylase (EC 2.7.7.23); glucosamine-1-phosphate N-acetyltransferase (EC 2.3.1.157). Genes: glmU (DPV92_03895, A0A369ZUB2)
  N-acetyl-alpha-D-glucosamine 1-phosphate + UTP + H(+) = UDP-N-acetyl-alpha-D-glucosamine + diphosphate [RHEA:13509]
  alpha-D-glucosamine 1-phosphate + acetyl-CoA = N-acetyl-alpha-D-glucosamine 1-phosphate + CoA + H(+) [RHEA:13725]
